# Tryptophan metabolism - Sphingomonas sabuli
KEGG pathway ssau00380
Organism: Sphingomonas sabuli (Prokaryotes > Bacteria > Alphaproteobacteria > Sphingomonas)
The steps and any description are KEGG's general ones. This genome's genes are matched to them by orthology.
Only part of this genome's gene assignments is listed here.
Class: Metabolism > Amino acid metabolism

Reactions:
* L-Tryptophan => L-Formylkynurenine. L-Tryptophan + Oxygen <=> L-Formylkynurenine (R00678, EC 1.13.11.11). Catalysed by tryptophan 2,3-dioxygenase: H8M03_08960.
* 3-Hydroxy-L-kynurenine => 3-Hydroxyanthranilate. 3-Hydroxy-L-kynurenine + H2O <=> 3-Hydroxyanthranilate + L-Alanine (R02668, EC 3.7.1.3). Catalysed by kynureninase: kynU (H8M03_05290).
* 3-Hydroxyanthranilate => Cinnavalininate. 2 3-Hydroxyanthranilate + 4 Oxygen <=> Cinnavalininate + 2 Superoxide + 2 Hydrogen peroxide + 2 H+ (R02670, EC 1.11.1.21). Catalysed by catalase-peroxidase: katG (H8M03_01060).
* L-Formylkynurenine => Formylanthranilate. L-Formylkynurenine + H2O <=> Formylanthranilate + L-Alanine (R03936, EC 3.7.1.3). Catalysed by kynureninase: kynU.
* L-Kynurenine => Anthranilate. L-Kynurenine + H2O <=> Anthranilate + L-Alanine (R00987, EC 3.7.1.3). Catalysed by kynureninase: kynU.
* 2-Oxoadipate => Glutaryl-CoA. 2-Oxoadipate + CoA + NAD+ <=> Glutaryl-CoA + CO2 + NADH + H+ (R01933, EC 1.2.1.-). Catalysed by dihydrolipoyl dehydrogenase: lpdA (H8M03_05275), lpdA (H8M03_11260); 2-oxoglutarate dehydrogenase E2 component (dihydrolipoamide succinyltransferase): odhB (H8M03_11280).
* Crotonoyl-CoA => (S)-3-Hydroxybutanoyl-CoA. (S)-3-Hydroxybutanoyl-CoA <=> Crotonoyl-CoA + H2O (R03026, EC 4.2.1.17). Catalysed by enoyl-CoA hydratase: H8M03_05355.
* Acetoacetyl-CoA => Acetyl-CoA. 2 Acetyl-CoA <=> CoA + Acetoacetyl-CoA (R00238, EC 2.3.1.9). Catalysed by acetyl-CoA C-acetyltransferase: H8M03_02155, H8M03_03895, H8M03_09605.
